Organism: Oryza alta
Source: MapMan bin assignment (PLAZA 5.0)

Genes assigned to this bin (2):
- GWHGAZTO040806
- GWHGAZTO053660

MapMan bin: External stimuli response > pathogen > defense mechanisms > systemic acquired resistance (SAR) > regulatory protein (NPR1)
Identifier: 26.9.3.1.1
Parent bin: External stimuli response > pathogen > defense mechanisms > systemic acquired resistance (SAR)
